# DNA replication - Spongiibacter nanhainus
KEGG pathway snan03030
Organism: Spongiibacter nanhainus (Prokaryotes > Bacteria > other Gammaproteobacteria > Spongiibacter)
Genes are placed on KEGG's reference pathway by orthology. The organism may not use every step.
Only part of this genome's gene assignments is listed here.
Class: Genetic Information Processing > Replication and repair

Genes
  ligA (I6N98_10285): DNA ligase (NAD+) [K01972; EC 6.5.1.2]
  dnaB (I6N98_15115): replicative DNA helicase [K02314; EC 5.6.2.3]
  polA (I6N98_00320): DNA polymerase I [K02335; EC 2.7.7.7]
  dnaE (I6N98_12235): DNA polymerase III subunit alpha [K02337; EC 2.7.7.7]
  dnaN (I6N98_00010): DNA polymerase III subunit beta [K02338; EC 2.7.7.7]
  I6N98_08635: DNA polymerase III subunit delta' [K02341; EC 2.7.7.7]
  dnaX (I6N98_07085): DNA polymerase III subunit gamma/tau [K02343; EC 2.7.7.7]
  ssb (I6N98_14225): single-strand DNA-binding protein [K03111]
  rnhA (I6N98_08855): ribonuclease HI [K03469; EC 3.1.26.4]
  rnhB (I6N98_12240): ribonuclease HII [K03470; EC 3.1.26.4]
